AGORA2 Anaerosalibacter bizertensis Med78 601 WT 4W RMD 3: Pentose phosphate pathway
Organism: Anaerosalibacter bizertensis Med78 601 WT 4W RMD 3
10 reactions and 10 genes.

reaction | equation | compartment | EC | gene rule | PMID
DRPAr: 2-Deoxy-D-ribose-5-phosphate acetaldehyde-lyase | 2-deoxy-D-ribose 5-phosphate(2-) <=> Acetaldehyde + Glyceraldehyde 3-phosphate | cytosol | 4.1.2.4 | Anaerosalibacter_bizertensis_Med78_601_WT_4W_RMD_3.RAST.CDS.2087 | -
EDA_R: 2-dehydro-3-deoxy-D-gluconate-6-phosphate | 2-Dehydro-3-deoxy-D-gluconate 6-phosphate <=> Glyceraldehyde 3-phosphate + Pyruvate | cytosol | 4.1.2.14 | Anaerosalibacter_bizertensis_Med78_601_WT_4W_RMD_3.RAST.CDS.1310 and Anaerosalibacter_bizertensis_Med78_601_WT_4W_RMD_3.RAST.CDS.1310 | -
TALA: Transaldolase | Glyceraldehyde 3-phosphate + Sedoheptulose 7-phosphate <=> D-Erythrose 4-phosphate + D-Fructose 6-phosphate | cytosol | 2.2.1.2 | Anaerosalibacter_bizertensis_Med78_601_WT_4W_RMD_3.RAST.CDS.1234 | -
FBA3: Sedoheptulose 1,7-bisphosphate D-glyceraldehyde-3-phosphate-lyase | Sedoheptulose 1,7-bisphosphate <=> Dihydroxyacetone phosphate + D-Erythrose 4-phosphate | cytosol | 4.1.2.13 | Anaerosalibacter_bizertensis_Med78_601_WT_4W_RMD_3.RAST.CDS.1235 | -
TKT2: Transketolase | D-Erythrose 4-phosphate + D-xylulose 5-phosphate(2-) <=> D-Fructose 6-phosphate + Glyceraldehyde 3-phosphate | cytosol | 2.2.1.1 | Anaerosalibacter_bizertensis_Med78_601_WT_4W_RMD_3.RAST.CDS.1025 or Anaerosalibacter_bizertensis_Med78_601_WT_4W_RMD_3.RAST.CDS.1024 | -
TKT1: Transketolase | alpha-D-Ribose 5-phosphate + D-xylulose 5-phosphate(2-) <=> Glyceraldehyde 3-phosphate + Sedoheptulose 7-phosphate | cytosol | 2.2.1.1 | Anaerosalibacter_bizertensis_Med78_601_WT_4W_RMD_3.RAST.CDS.1025 or Anaerosalibacter_bizertensis_Med78_601_WT_4W_RMD_3.RAST.CDS.1024 | -
PFK_3: ATPSedoheptulose 7-phosphate 1-phosphotransferase | ATP + Sedoheptulose 7-phosphate => ADP + proton + Sedoheptulose 1,7-bisphosphate | cytosol | 2.7.1.11 | Anaerosalibacter_bizertensis_Med78_601_WT_4W_RMD_3.RAST.CDS.1096 | -
PRPPS: Phosphoribosylpyrophosphate Synthetase | ATP + alpha-D-Ribose 5-phosphate <=> AMP + proton + 5-Phospho-alpha-D-ribose 1-diphosphate | cytosol | 2.7.6.1 | Anaerosalibacter_bizertensis_Med78_601_WT_4W_RMD_3.RAST.CDS.790 | -
RPI: Ribose-5-Phosphate Isomerase | alpha-D-Ribose 5-phosphate <=> D-ribulose 5-phosphate(2-) | cytosol | 5.3.1.6 | Anaerosalibacter_bizertensis_Med78_601_WT_4W_RMD_3.RAST.CDS.1222 | -
RPE: Ribulose 5-Phosphate 3-Epimerase | D-ribulose 5-phosphate(2-) <=> D-xylulose 5-phosphate(2-) | cytosol | 5.1.3.1 | Anaerosalibacter_bizertensis_Med78_601_WT_4W_RMD_3.RAST.CDS.538 | -